Methylglyoxal degradation in Golovinomyces cichoracearum

Class: Secondary metabolite metabolism. Proteins placed by automatic annotation (unreviewed entries).

Sub-pathway: (R)-lactate from methylglyoxal
Step 1 of 2: lactoylglutathione lyase (EC 4.4.1.5). Genes: GcM3_214020 (A0A420H913)
  (R)-S-lactoylglutathione = methylglyoxal + glutathione [RHEA:19069]
Step 2 of 2: hydroxyacylglutathione hydrolase (EC 3.1.2.6). Genes: GcM3_074011 (A0A420IRH1)
  an S-(2-hydroxyacyl)glutathione + H2O = a 2-hydroxy carboxylate + glutathione + H(+) [RHEA:21864]
